# Glutathione metabolism - Thermochromatium tepidum
KEGG pathway ttp00480
Organism: Thermochromatium tepidum (Prokaryotes > Bacteria > other Gammaproteobacteria > Thermochromatium)
Genes are placed on KEGG's reference pathway by orthology. The organism may not use every step.
Class: Metabolism > Metabolism of other amino acids

Glutathione biosynthesis, glutamate => glutathione (module M00118, complete in this genome)
Step 1: L-Glutamate => gamma-L-Glutamyl-L-cysteine. ATP + L-Glutamate + L-Cysteine <=> ADP + Orthophosphate + gamma-L-Glutamyl-L-cysteine (R00894, EC 6.3.2.2). Catalysed by glutamate---cysteine ligase: E6P07_02145.
Step 2: gamma-L-Glutamyl-L-cysteine => Glutathione. ATP + gamma-L-Glutamyl-L-cysteine + Glycine <=> ADP + Orthophosphate + Glutathione (R00497, EC 6.3.2.3). Catalysed by glutathione synthase: gshB (E6P07_02610).

Further reactions
- 5-Oxoproline => L-Glutamate. ATP + 5-Oxoproline + 2 H2O <=> ADP + Orthophosphate + L-Glutamate (R00251, EC 3.5.2.9). Catalysed by 5-oxoprolinase (ATP-hydrolysing) subunit A: pxpA (E6P07_12840).
- NADPH + Glutathione disulfide => NADP+ + Glutathione. 2 Glutathione + NADP+ <=> Glutathione disulfide + NADPH + H+ (R00115, EC 1.8.1.7). Catalysed by glutathione reductase (NADPH): gorA (E6P07_00170).
- Glutathione => Glutathione disulfide. Hydrogen peroxide + 2 Glutathione <=> Glutathione disulfide + 2 H2O (R00274, EC 1.11.1.9). Catalysed by glutathione peroxidase: E6P07_09215.
- Cys-Gly => Glycine + L-Cysteine. Cys-Gly + H2O <=> L-Cysteine + Glycine (R00899, EC 3.4.11.1, 3.4.11.2). Catalysed by leucyl aminopeptidase: E6P07_08505; aminopeptidase N: pepN (E6P07_08525).
- R-S-Cysteinylglycine => S-Substituted L-cysteine + Glycine. R-S-Cysteinylglycine + H2O <=> S-Substituted L-cysteine + Glycine (R04951, EC 3.4.11.1, 3.4.11.2). Catalysed by leucyl aminopeptidase: E6P07_08505; aminopeptidase N: pepN.
- NADP+ => NADPH. Isocitrate + NADP+ <=> 2-Oxoglutarate + CO2 + NADPH + H+ (R00267, EC 1.1.1.42). Catalysed by isocitrate dehydrogenase: E6P07_06375.
- NADP+ => NADPH. 6-Phospho-D-gluconate + NADP+ <=> D-Ribulose 5-phosphate + CO2 + NADPH + H+ (R01528, EC 1.1.1.44). Catalysed by 6-phosphogluconate dehydrogenase: gnd (E6P07_09305).
- NADP+ => NADPH. beta-D-Glucose 6-phosphate + NADP+ <=> D-Glucono-1,5-lactone 6-phosphate + NADPH + H+ (R02736, EC 1.1.1.363, 1.1.1.49). Catalysed by glucose-6-phosphate 1-dehydrogenase: E6P07_02095.

Modules complete in this genome
- Glutathione biosynthesis, glutamate => glutathione (M00118)
